Organism: Beta vulgaris
Source: MapMan bin assignment (PLAZA 5.0)

Genes assigned to this bin (1):
- EL10Ac5g10731

MapMan bin: Protein translocation > endoplasmic reticulum > co-translational insertion system > SRP (signal recognition particle) receptor complex > component SR-beta
Identifier: 23.3.1.2.2
Parent bin: Protein translocation > endoplasmic reticulum > co-translational insertion system > SRP (signal recognition particle) receptor complex
